A KEGG organism pathway
Organism: Gordonia rubripertincta (Prokaryotes > Bacteria > Actinomycetota > Gordonia)
Genes are placed on KEGG's reference pathway by orthology. The organism may not use every step.

Reactions
  Dolichyl phosphate D-mannose + [Protein]-L-serine => (Man)1 (Ser/Thr)1. Dolichyl phosphate D-mannose + [Protein]-L-serine <=> Dolichyl phosphate + G13027 (R07620, EC 2.4.1.109). Catalysed by dolichyl-phosphate-mannose-protein mannosyltransferase: pmt (GCWB2_07415).

The pathway described above: Mannose type O-glycan biosynthesis - Gordonia rubripertincta
KEGG pathway gru00515
Class: Metabolism > Glycan biosynthesis and metabolism
